One subsystem of Path2Models BMID000000141475, a genome-scale metabolic model of Rhizobium leguminosarum bv. viciae (strain 3841): 43 reactions and 75 genes.
The model assigns no subsystems; reactions are grouped by the KEGG pathway of their KEGG reaction, so a group may be only a fragment of its pathway. Arrows are two-way because the pipeline did not curate directions.

reaction | equation | compartment | EC | gene rule | PMID
Acetyl-CoA:acetyl-CoA C-acetyltransferase | CoA + acetoacetyl-CoA(4-) <-> 2 acetyl-CoA(4-) | intracellular | 2.3.1.16, 2.3.1.9 | RL_RS03105 [RL0592] or RL_RS23800 [RL4621] or RL_RS28905 [pRL100301] or RL_RS34775 [pRL120369] | -
acetyl-CoA:enzyme N6-(dihydrolipoyl)lysine S-acetyltransferase | dihydrolipoylprotein + acetyl-CoA(4-) <-> CoA + [Dihydrolipoyllysine-residue acetyltransferase] S-acetyldihydrolipoyllysine | intracellular | 2.3.1.12 | RL_RS11615 [RL2243] or RL_RS25555 [pRL80081] or pdhA [RL2241] or RL_RS11610 [RL2242] or lpdA [RL2246] or lpdA [RL4429] or lpdA [pRL100306] | -
R03270 | H(+) + [Dihydrolipoyllysine-residue acetyltransferase] S-acetyldihydrolipoyllysine + Thiamine diphosphate <-> 2-Hydroxyethyl-ThPP + Enzyme N6-(lipoyl)lysine | intracellular | 1.2.4.1 | pdhA [RL2241] or RL_RS11610 [RL2242] or RL_RS11615 [RL2243] or lpdA [RL2246] or lpdA [RL4429] or lpdA [pRL100306] or RL_RS25555 [pRL80081] | -
pyruvate:thiamin diphosphate acetaldehydetransferase (decarboxylating) | H(+) + H(+) + pyruvate + Thiamine diphosphate <-> CO(2) + 2-Hydroxyethyl-ThPP | intracellular | 1.2.4.1, 2.2.1.6, 4.1.1.1 | pdhA [RL2241] or RL_RS11610 [RL2242] or ilvN [RL3244] or RL_RS16715 [RL3245] or RL_RS17185 [RL3338] or RL_RS27695 [pRL100055] or RL_RS34280 [pRL120271] or RL_RS11615 [RL2243] or lpdA [RL2246] or lpdA [RL4429] or lpdA [pRL100306] or RL_RS25555 [pRL80081] | -
ATP:oxaloacetate carboxy-lyase (transphosphorylating;phosphoenolpyruvate-forming) | CO(2) + ADP + phosphoenolpyruvate <-> ATP + oxaloacetate | intracellular | 4.1.1.49 | RL_RS00185 [RL0037] | -
(S)-malate:NAD+ oxidoreductase | H(+) + NADH(2-) + oxaloacetate <-> NAD(+) + (S)-malate | intracellular | 1.1.1.299, 1.1.1.37, 1.1.1.38 | mdh [RL4439] | -
(S)-malate hydro-lyase (fumarate-forming) | H2O + fumarate(2-) <-> (S)-malate | intracellular | 4.2.1.2 | fumC [RL2701] or RL_RS13960 [RL2703] | -
(S)-Malate:NADP+ oxidoreductase(oxaloacetate-decarboxylating) | CO(2) + pyruvate + NADPH <-> NADP(+) + (S)-malate | intracellular | 1.1.1.38, 1.1.1.39, 1.1.1.40, 4.1.1.3 | RL_RS02125 [RL0407] or RL_RS13790 [RL2671] | -
acetyl-CoA:glyoxylate C-acetyltransferase (thioester-hydrolysing, carboxymethyl-forming) | H2O + acetyl-CoA(4-) + glyoxylate <-> H(+) + CoA + (S)-malate | intracellular | 2.3.3.9, 4.1.3.2 | RL_RS00270 [RL0054] | -
(S)-malate:NAD+ oxidoreductase (decarboxylating) | NAD(+) + (S)-malate <-> NADH(2-) + CO(2) + pyruvate | intracellular | 1.1.1.38, 1.1.1.39, 1.1.1.40, 4.1.1.3 | RL_RS02125 [RL0407] or RL_RS13790 [RL2671] | -
pyruvate:ferredoxin 2-oxidoreductase (CoA-acetylating) | H(+) + CO(2) + reduced ferredoxin + acetyl-CoA(4-) <-> CoA + oxidized ferredoxin + pyruvate | intracellular | 1.2.7.-, 1.2.7.1 | pdhA [RL2241] or RL_RS11610 [RL2242] or RL_RS11615 [RL2243] or lpdA [RL2246] or lpdA [RL4429] or lpdA [pRL100306] or RL_RS25555 [pRL80081] | -
(S)-Lactate:NAD+ oxidoreductase | H(+) + NADH(2-) + pyruvate <-> (S)-lactate + NAD(+) | intracellular | 1.1.1.27 | RL_RS34080 [pRL120231] or RL_RS02310 [RL0444] or RL_RS10730 [RL2067] or RL_RS18435 [RL3578] | -
(S)-Lactate:ferricytochrome-c 2-oxidoreductase | 2 H(+) + pyruvate + 2 ferrocytochrome c <-> (S)-lactate + 2 ferricytochrome c | intracellular | 1.1.2.3 | RL_RS02310 [RL0444] or RL_RS10730 [RL2067] or RL_RS18435 [RL3578] or RL_RS34080 [pRL120231] | -
(R)-Lactate:ferricytochrome-c 2-oxidoreductase | 2 H(+) + pyruvate + 2 ferrocytochrome c <-> 2 ferricytochrome c + (R)-lactate | intracellular | 1.1.2.4 | RL_RS04995 [RL0959] or RL_RS16805 [RL3261] | -
(R)-S-Lactoylglutathione hydrolase | H(+) + (R)-lactate + glutathione <-> (R)-S-lactoylglutathionate(1-) + H2O | intracellular | 3.1.2.6 | RL_RS05675 [RL1093] or RL_RS17810 [RL3458] or gloB [RL4340] | -
(R)-S-Lactoylglutathione methylglyoxal-lyase (isomerizing) | methylglyoxal + glutathione <-> (R)-S-lactoylglutathionate(1-) | intracellular | 4.4.1.5 | RL_RS02655 [RL0508] or gloA [RL2101] or RL_RS21480 [RL4165] | -
(S)-Lactate:oxaloacetate oxidoreductase | pyruvate + (S)-malate <-> (S)-lactate + oxaloacetate | intracellular | 1.1.99.7 | RL_RS02310 [RL0444] or RL_RS10730 [RL2067] or RL_RS18435 [RL3578] or RL_RS34080 [pRL120231] | -
Pyruvate:carbon-dioxide ligase (ADP-forming) | pyruvate + ATP + bicarbonate <-> H(+) + oxaloacetate + ADP + phosphate | intracellular | 6.4.1.1 | pyc [RL4638] | -
phosphate:oxaloacetate carboxy-lyase (adding phosphate;phosphoenolpyruvate-forming) | H(+) + oxaloacetate + phosphate <-> CO(2) + H2O + phosphoenolpyruvate | intracellular | 4.1.1.31 | RL_RS00185 [RL0037] | -
GTP:oxaloacetate carboxy-lyase (adding GTP;phosphoenolpyruvate-forming) | H(+) + oxaloacetate + GTP <-> CO(2) + GDP(2-) + phosphoenolpyruvate | intracellular | 4.1.1.32 | RL_RS00185 [RL0037] | -
ITP:oxaloacetate carboxy-lyase (adding ITP; phosphoenolpyruvate-forming) | H(+) + CO(2) + phosphoenolpyruvate + IDP <-> ITP(3-) + oxaloacetate | intracellular | 4.1.1.32, 4.1.1.49 | RL_RS00185 [RL0037] | -
oxaloacetate carboxy-lyase (pyruvate-forming) | H(+) + oxaloacetate <-> CO(2) + pyruvate | intracellular | 1.1.1.38, 1.1.1.40, 4.1.1.-, 4.1.1.3 | pyc [RL4638] | -
ATP:pyruvate 2-O-phosphotransferase | pyruvate + ATP <-> H(+) + ADP + phosphoenolpyruvate | intracellular | 2.7.1.40 | pyk [RL4060] or ndk [RL1580] | -
ATP:pyruvate,phosphate phosphotransferase | pyruvate + ATP + phosphate <-> H(+) + diphosphate(3-) + AMP + phosphoenolpyruvate | intracellular | 2.7.9.1 | ppdK [RL1086] | -
NTP:pyruvate O2-phosphotransferase | pyruvate + ribonucleoside triphosphate <-> ribonucleoside diphosphate + phosphoenolpyruvate | intracellular | 2.7.1.40 | pyk [RL4060] | -
ATP:pyruvate,water phosphotransferase | H2O + pyruvate + ATP <-> 2 H(+) + AMP + phosphoenolpyruvate + phosphate | intracellular | 2.7.9.2 | pyk [RL4060] | -
ATP:acetate adenylyltransferase | H(+) + acetate + ATP <-> diphosphate(3-) + acetyl AMP | intracellular | 6.2.1.1 | RL_RS22180 [RL4301] or acs [RL4727] or acs [pRL100121] or RL_RS29290 [pRL100377] or acs [pRL80044] | -
acetyl adenylate:CoA acetyltransferase | H(+) + AMP + acetyl-CoA(4-) <-> CoA + acetyl AMP | intracellular | 6.2.1.1 | RL_RS22180 [RL4301] or acs [RL4727] or acs [pRL100121] or RL_RS29290 [pRL100377] or acs [pRL80044] | -
diphosphate:acetate phosphotransferase | acetyl phosphate(2-) + phosphate <-> diphosphate(3-) + acetate | intracellular | 2.7.2.12 | RL_RS09830 [RL1886] or RL_RS20135 [RL3901] | -
Acetaldehyde:NAD+ oxidoreductase | H2O + acetaldehyde + NAD(+) <-> 2 H(+) + NADH(2-) + acetate | intracellular | 1.17.1.4, 1.2.1.18, 1.2.1.19, 1.2.1.21, 1.2.1.22, 1.2.1.24, 1.2.1.28, 1.2.1.3, 1.2.1.31, 1.2.1.32, 1.2.1.36, 1.2.1.39, 1.2.1.41, 1.2.1.46, 1.2.1.47, 1.2.1.48, 1.2.1.5, 1.2.1.69, 1.2.1.8, 1.5.1.12 | RL_RS14170 [RL2745] or RL_RS18615 [RL3613] or adh [RL4267] or amaB [RL4585] or RL_RS28630 [pRL100246] or RL_RS30535 [pRL110154] or RL_RS30640 [pRL110175] or RL_RS36065 [pRL120630] | -
ATP:acetate phosphotransferase | acetyl phosphate(2-) + ADP <-> acetate + ATP | intracellular | 2.7.2.1, 2.7.2.15 | RL_RS09830 [RL1886] or RL_RS20135 [RL3901] | -
Acetyl-CoA hydrolase | H2O + acetyl-CoA(4-) <-> H(+) + CoA + acetate | intracellular | 3.1.2.1 | scpC [pRL90030] | -
Acetyl-CoA:propanoate CoA-transferase | acetate + propionyl-CoA(4-) <-> acetyl-CoA(4-) + propionate | intracellular | 2.8.3.1 | RL_RS27975 [pRL100119] or RL_RS36635 [pRL120745] | -
acetyl-CoA:3-methyl-2-oxobutanoate C-acetyltransferase (thioester-hydrolysing, carboxymethyl-forming) | H2O + acetyl-CoA(4-) + 3-methyl-2-oxobutanoate <-> H(+) + CoA + (2S)-2-isopropylmalate(2-) | intracellular | 2.3.3.13, 4.1.3.12 | cimA [RL1538] or leuA [RL3513] | -
Acetyl-CoA:carbon-dioxide ligase (ADP-forming) | H(+) + malonyl-CoA(5-) + ADP + phosphate <-> acetyl-CoA(4-) + ATP + bicarbonate | intracellular | 6.4.1.2 | accD [RL0023] or accC [RL2088] or accB [RL2089] or RL_RS22465 [RL4355] or RL_RS29585 [pRL100436] or RL_RS29590 [pRL100437] or RL_RS33695 [pRL120152] | -
Acetyl-CoA:formate C-acetyltransferase | CoA + pyruvate <-> acetyl-CoA(4-) + formate | intracellular | 1.97.1.4, 2.3.1.54 | pdhA [RL2241] or RL_RS11610 [RL2242] or RL_RS11615 [RL2243] or lpdA [RL2246] or lpdA [RL4429] or lpdA [pRL100306] or RL_RS25555 [pRL80081] | -
Acetate:CoA ligase (ADP-forming) | CoA + acetate + ATP <-> acetyl-CoA(4-) + ADP + phosphate | intracellular | 6.2.1.13 | RL_RS22180 [RL4301] or acs [RL4727] or acs [pRL100121] or RL_RS29290 [pRL100377] or acs [pRL80044] | -
Acetaldehyde:NADP+ oxidoreductase | H2O + NADP(+) + acetaldehyde <-> 2 H(+) + acetate + NADPH | intracellular | 1.2.1.3, 1.2.1.4, 1.2.1.5 | RL_RS14170 [RL2745] or RL_RS18615 [RL3613] or adh [RL4267] or amaB [RL4585] or RL_RS28630 [pRL100246] or RL_RS30535 [pRL110154] or RL_RS30640 [pRL110175] or RL_RS36065 [pRL120630] | -
Acetyl phosphate phosphohydrolase | H2O + acetyl phosphate(2-) <-> H(+) + acetate + phosphate | intracellular | 3.6.1.7 | RL_RS13925 [RL2696] | -
enzyme N6-(dihydrolipoyl)lysine:NAD+ oxidoreductase | H(+) + NADH(2-) + Enzyme N6-(lipoyl)lysine <-> dihydrolipoylprotein + NAD(+) | intracellular | 1.8.1.4 | lpdA [RL2246] or lpdA [RL4429] or lpdA [pRL100306] or odhB [RL4433] or RL_RS22870 [RL4435] or RL_RS28915 [pRL100303] or RL_RS28920 [pRL100304] or RL_RS28925 [pRL100305] or RL_RS25565 [pRL80083] or pdhA [RL2241] or RL_RS11610 [RL2242] or RL_RS11615 [RL2243] or RL_RS25555 [pRL80081] | -
(R)-Lactaldehyde:NAD+ oxidoreductase | H(+) + NADH(2-) + methylglyoxal <-> NAD(+) + (R)-lactaldehyde | intracellular | 1.1.1.21, 1.1.1.78, 1.1.1.79 | RL_RS00995 [RL0189] or RL_RS36075 [pRL120632] | -
(S)-malate:NADP+ oxidoreductase | H(+) + oxaloacetate + NADPH <-> NADP(+) + (S)-malate | intracellular | 1.1.1.299, 1.1.1.82 | mdh [RL4439] | -
Succinate:ubiquinone oxidoreductase | succinate(2-) + Ubiquinone <-> Ubiquinol + fumarate(2-) | intracellular | 1.3.5.1 | RL_RS22910 [RL4443] or sdhA [RL4444] or sdhD [RL4445] or sdhC [RL4446] | -

Genes: RL_RS14170, RL_RS18615, adh, amaB, RL_RS28630, RL_RS30535, RL_RS30640, RL_RS36065, pdhA, RL_RS11610, ilvN, RL_RS16715, RL_RS17185, RL_RS27695, RL_RS34280, RL_RS11615, lpdA, RL_RS25555, RL_RS34080, RL_RS02310, RL_RS10730, RL_RS18435, pyk, ndk, odhB, RL_RS22870, RL_RS28915, RL_RS28920, RL_RS28925, RL_RS25565, RL_RS00185, fumC, RL_RS13960, mdh, pyc, RL_RS03105, RL_RS23800, RL_RS28905, RL_RS34775, cimA, leuA, RL_RS09830, RL_RS20135, ppdK, RL_RS02655, gloA, RL_RS21480, RL_RS04995, RL_RS16805, RL_RS05675, RL_RS17810, gloB, RL_RS02125, RL_RS13790, RL_RS00270, RL_RS22180, acs, RL_RS29290, scpC, RL_RS27975, RL_RS36635, accD, accC, accB, RL_RS22465, RL_RS29585, RL_RS29590, RL_RS33695, RL_RS00995, RL_RS36075, RL_RS13925, RL_RS22910, sdhA, sdhD, sdhC

Subsystem: Pyruvate metabolism